Organism: Rhodopirellula bahusiensis. Proteins placed by automatic annotation (unreviewed entries).

Sub-pathway: 3-deoxy-D-manno-octulosonate from D-ribulose 5-phosphate
Step 2 of 3: 3-deoxy-8-phosphooctulonate synthase (EC 2.5.1.55). Genes: kdsA (CEE69_18780, A0A2G1W3M8)
  D-arabinose 5-phosphate + phosphoenolpyruvate + H2O = 3-deoxy-alpha-D-manno-2-octulosonate-8-phosphate + phosphate [RHEA:14053]

Pathway: 3-deoxy-D-manno-octulosonate biosynthesis (carbohydrate biosynthesis) in Rhodopirellula bahusiensis.
